Pathway: Homologous recombination - Rissa tridactyla (black-legged kittiwake)
KEGG pathway rtd03440
Organism: Rissa tridactyla (black-legged kittiwake) (Eukaryotes > Animals > Birds > other Neoaves)
Genes are placed on KEGG's reference pathway by orthology. The organism may not use every step.
Class: Genetic Information Processing > Replication and repair

Interactions and regulation (reference wiring, genes placed by orthology)
Key: -> activation, -| inhibition, => induced expression, =| repressed expression, --- binding, -+- dissociation, ..> indirect effect, -/- lost interaction, ... state change.
ATM phosphorylates BRCA1
BRCA1 --- BRIP1; BARD1; RBBP8; PALB2; ABRAXAS1
BRCA1 is linked to BRCA2 and SEM1 (relation type not given)
RBBP8 --- MRE11
BRIP1 --- TOPBP1
BRCA2 --- SEM1
PALB2 --- BRCA2
RAD50 --- MRE11; RBBP8
RAD50 is linked to NBN (relation type not given)
BABAM1 --- BABAM2; BRCC3; ABRAXAS1
BABAM1 is linked to UIMC1 (relation type not given)
SYCP3 -| BRCA2

Genes
PNPT1 (128907663): polyribonucleotide nucleotidyltransferase 1, mitochondrial [K00962; EC 2.7.7.8]
CDK1 (128911204): cyclin-dependent kinase 1 [K02087; EC 2.7.11.22, 2.7.11.23]
MCM5 (128904507): DNA replication licensing factor MCM5 [K02209; EC 5.6.2.3]
MCM4 (128905306): DNA replication licensing factor MCM4 [K02212; EC 5.6.2.3]
128918724: uncharacterized protein LOC128918724 [K02216; EC 2.7.11.1]
POLD2 (128900087): DNA polymerase delta subunit 2 [K02328]
MCM2 (128915872): DNA replication licensing factor MCM2 [K02540; EC 5.6.2.3]
MCM3 (128907906): DNA replication licensing factor MCM3 [K02541; EC 5.6.2.3]
MCM6 (128912915): DNA replication licensing factor MCM6 isoform X1 [K02542; EC 5.6.2.3]
RAD1 (128902693): cell cycle checkpoint protein RAD1 [K02830; EC 3.1.11.2]
SSBP1 (128910335): single-strand DNA-binding protein [K03111]
TOP3A (128913371): DNA topoisomerase 3-alpha isoform X1 [K03165; EC 5.6.2.1]
TOP3B (128917110): DNA topoisomerase 3-beta-1 [K03165; EC 5.6.2.1]
POLD3 (128917807): DNA polymerase delta subunit 3 isoform X1 [K03504]
POLD4 (128908884): DNA polymerase delta subunit 4 [K03505]
RAD51 (128909458): DNA repair protein RAD51 homolog 1 [K04482]
ATM (128907125): serine-protein kinase ATM isoform X1 [K04728; EC 2.7.11.1]
ATR (128911238): serine/threonine-protein kinase ATR isoform X1 [K06640; EC 2.7.11.1]
CHEK2 (128917243): serine/threonine-protein kinase Chk2 isoform X1 [K06641; EC 2.7.11.1]
RAD17 (128902152): cell cycle checkpoint protein [K06662]
RPA1 (128912530): replication factor A1 [K07466]
MLH1 (128905870): DNA mismatch repair protein MLH1 [K08734]
MSH6 (128906571): DNA mismatch repair protein MSH6 [K08737]
BRCA2 (128910077): breast cancer type 2 susceptibility protein [K08775]
SLX4 (128914309): structure-specific endonuclease subunit SLX4 isoform X1 [K10484]
UBE2N (128904979): ubiquitin-conjugating enzyme E2 N [K10580; EC 2.3.2.23]
HERC2 (128904421): E3 ubiquitin-protein ligase HERC2 isoform X1 [K10595; EC 2.3.2.26]
BRCA1 (128919175): breast cancer type 1 susceptibility protein isoform X1 [K10605; EC 2.3.2.27]
RAD18 (128915820): E3 ubiquitin-protein ligase RAD18 isoform X1 [K10627; EC 2.3.2.27]
RNF8 (128907986): E3 ubiquitin-protein ligase RNF8 isoform X1 [K10667; EC 2.3.2.27]
BARD1 (128913075): BRCA1-associated RING domain protein 1 isoform X1 [K10683]
UBE2V2 (128905262): ubiquitin-conjugating enzyme E2 variant [K10704]
UBE2V1 (128916524): ubiquitin-conjugating enzyme E2 variant [K10704]
TOPBP1 (128904839): topoisomerase (DNA) II binding protein 1 [K10728]
RECQL4 (128903608): ATP-dependent DNA helicase Q4 isoform X1 [K10730; EC 5.6.2.4]
RPA2 (128918994): replication factor A2 [K10739]
RPA3 (128904744): replication factor A3 [K10740]
DNA2 (128911922): DNA replication ATP-dependent helicase/nuclease DNA2 [K10742; EC 5.6.2.3, 3.1.-.-]
EXO1 (128907149): exonuclease 1 [K10746; EC 3.1.-.-]
MRE11 (128910039): double-strand break repair protein MRE11 [K10865]
RAD50 (128916168): DNA repair protein RAD50 [K10866; EC 3.6.-.-]
NBN (128905995): nibrin [K10867]
RAD51B (128909454): RAD51-like protein 1 [K10869]
RAD51C (128912577): RAD51-like protein 2 [K10870]
RAD51D (128913085): RAD51-like protein 3 [K10871]
RAD52 (128902311): DNA repair and recombination protein RAD52 [K10873]
RAD54L (128913643): DNA repair and recombination protein RAD54 and RAD54-like protein [K10875; EC 5.6.2.-]
RAD54B (128906398): DNA repair and recombination protein RAD54B [K10877; EC 5.6.2.-]
XRCC2 (128906191): DNA-repair protein XRCC2 [K10879]
XRCC3 (128909556): DNA-repair protein XRCC3 [K10880]
SEM1 (128905820): 26S proteasome complex subunit SEM1 [K10881]
FANCM (128908372): fanconi anemia group M protein [K10896]
PALB2 (128913791): partner and localizer of BRCA2 [K10897]
WRN (128909875): LOW QUALITY PROTEIN: bifunctional 3'-5' exonuclease/ATP-dependent helicase WRN [K10900; EC 5.6.2.4]
BLM (128915258): recQ-like DNA helicase BLM [K10901; EC 5.6.2.4]
RECQL5 (128917820): ATP-dependent DNA helicase Q5 isoform X1 [K10902; EC 5.6.2.4]
HUS1 (128905922): HUS1 checkpoint protein [K10903]
ATRIP (128915485): ATR interacting protein [K10905]
RMI1 (128902296): RecQ-mediated genome instability protein 1 [K10990]
RAD9A (128909410): cell cycle checkpoint control protein RAD9A [K10994; EC 3.1.11.2]
RTEL1 (128916773): regulator of telomere elongation helicase 1 isoform X1 [K11136; EC 5.6.2.3]
128901574: histone H2A type 2-B [K11251]
128904201: histone H2A-beta, sperm-like [K11251]
128904637: histone H2A-IV-like [K11251]
128904646: histone H2A type 2-C [K11251]
128904648: histone H2A.J [K11251]
128904649: histone H2A-IV [K11251]
128904650: histone H2A type 2-C [K11251]
128904651: histone H2A-IV [K11251]
128904652: histone H2A type 2-C [K11251]
128907467: histone H2A-beta, sperm-like [K11251]
128907591: histone H2A-beta, sperm-like [K11251]
128910535: histone H2A.Z [K11251]
128910922: core histone macro-H2A.2 isoform X1 [K11251]
128915687: histone H2A type 2-B-like [K11251]
128916079: core histone macro-H2A.1 isoform X1 [K11251]
128918605: histone H2A [K11251]
PDS5B (128908504): sister chromatid cohesion protein PDS5 [K11267]
PDS5A (128909889): sister chromatid cohesion protein PDS5 [K11267]
128904628: histone H1.10-like [K11275]
128904632: histone H1.01 [K11275]
BRCC3 (128915091): lys-63-specific deubiquitinase BRCC36 [K11864; EC 3.4.19.-]
BABAM2 (128907557): BRISC and BRCA1-A complex member 2 [K12173]
PIF1 (128913987): ATP-dependent DNA helicase PIF1 [K15255; EC 5.6.2.3]
GEN1 (128907774): holliday junction resolvase GEN1/YEN1 [K15338; EC 3.1.-.-]
BRIP1 (128912662): Fanconi anemia group J protein isoform X1 [K15362; EC 5.6.2.3]
RMI2 (128913819): RecQ-mediated genome instability protein 2 [K15365]
PIAS4 (128900582): E3 SUMO-protein ligase PIAS4 isoform X1 [K16065; EC 2.3.2.27]
SYCP3 (128915723): synaptonemal complex protein 3 [K19528]
RBBP8 (128906025): DNA endonuclease RBBP8 [K20773; EC 3.1.-.-]
ABRAXAS1 (128909797): BRCA1-A complex subunit Abraxas [K20774]
UIMC1 (128916322): BRCA1-A complex subunit RAP80 [K20775]
BABAM1 (128900592): BRISC and BRCA1-A complex member 1 [K20776]
RNF168 (128911830): E3 ubiquitin-protein ligase RNF168 isoform X1 [K20779; EC 2.3.2.31]
TP53BP1 (128914664): tumor suppressor p53-binding protein 1 [K20915]
NSMCE2 (128906303): E3 SUMO-protein ligase NSE2 isoform X1 [K22756; EC 2.3.2.-]
FIGNL1 (128906241): fidgetin-like protein 1 [K22766; EC 5.6.2.-]
SMC5 (128902267): structural maintenance of chromosomes protein 5 [K22803]
SMC6 (128907366): structural maintenance of chromosomes protein 6 [K22804]
SPIDR (128904735): DNA repair-scaffolding protein [K22806]
NSMCE1 (128913789): non-structural maintenance of chromosomes element 1 homolog [K22817; EC 2.3.2.27]
NSMCE4A (128911549): non-structural maintenance of chromosomes element 4 [K22825]
ZSWIM7 (128912802): zinc finger SWIM domain-containing protein 7 [K25770]
